EMBL GEMs Borrelia hermsii HS1: Transport
Organism: Borrelia hermsii HS1
50 reactions and 14 genes.
The model file names no subsystems; reactions are grouped by the subsystem or pathway that their identifiers have in BiGG, VMH, KEGG or MetaCyc, so a group may be only a fragment of its pathway.

1. 2 Phosphoglycolate transport inout via proton symport
   H+ [extracellular space] + 2-Phosphoglycolate [extracellular space] ⇌ 2-Phosphoglycolate [cytosol] + H+ [cytosol]

2. 4-hydroxy-L-threonine transport
   4-Hydroxy-L-threonine [extracellular space] ⇌ 4-Hydroxy-L-threonine [periplasm]

3. 4 aminobenzoate extracellular to cytosol
   4-Aminobenzoate [extracellular space] ⇌ 4-Aminobenzoate [cytosol]

4. N-Acetyl-D-glucosamine transport via PEP:Pyr PTS
   Phosphoenolpyruvate [cytosol] + N-Acetyl-D-glucosamine [extracellular space] → N-Acetyl-D-glucosamine 6-phosphate [cytosol] + Pyruvate [cytosol]
   Genes: K9R62_RS08005 and K9R62_RS09420 and ptsP

5. AMP transport inout via proton symport
   AMP [extracellular space] + H+ [extracellular space] ⇌ AMP [cytosol] + H+ [cytosol]

6. L-aspartate transport via ABC system, EC 3.6.3.21
   ATP [cytosol] + H2O [cytosol] + L-Aspartate [extracellular space] → ADP [cytosol] + L-Aspartate [cytosol] + H+ [cytosol] + Phosphate [cytosol]

7. Calcium transport inout via proton antiporter
   Calcium [cytosol] + H+ [extracellular space] ⇌ H+ [cytosol] + Calcium [extracellular space]

8. Chloride transport via proton antiport (2:1) (periplasm)
   H+ [cytosol] + 2 Chloride [extracellular space] ⇌ 2 Chloride [cytosol] + H+ [extracellular space]

9. Cys Gly transport in via symport
   Cys-Gly [extracellular space] + H+ [extracellular space] → Cys-Gly [cytosol] + H+ [cytosol]

10. Cytidine transport in via proton symport
   Cytidine [extracellular space] + H+ [extracellular space] → Cytidine [cytosol] + H+ [cytosol]

11. Dodecanoate transport via proton symport
   Dodecanoate (n-C12:0) [periplasm] + H+ [periplasm] → Dodecanoate (n-C12:0) [cytosol] + H+ [cytosol]

12. Iron (II) transport via ABC system
   ATP [cytosol] + H2O [cytosol] + Fe2+ [extracellular space] → ADP [cytosol] + Fe2+ [cytosol] + H+ [cytosol] + Phosphate [cytosol]
   Genes: WP_012422007.1

13. Folate transport via proton simport
   H+ [extracellular space] + Folate [extracellular space] ⇌ H+ [cytosol] + Folate [cytosol]

14. D-fructose transport via PEP:Pyr PTS
   Phosphoenolpyruvate [cytosol] + D-Fructose [extracellular space] → D-Fructose 1-phosphate [cytosol] + Pyruvate [cytosol]
   Genes: K9R62_RS08390

15. Fumarate reversible transport via symport
   Fumarate [extracellular space] + H+ [extracellular space] ⇌ Fumarate [cytosol] + H+ [cytosol]

16. L-glutamine transport via ABC system, EC 3.6.3.21
   ATP [cytosol] + H2O [cytosol] + L-Glutamine [extracellular space] → ADP [cytosol] + L-Glutamine [cytosol] + H+ [cytosol] + Phosphate [cytosol]

17. Na+/glutamate symport
   L-Glutamate [extracellular space] + Sodium [extracellular space] → L-Glutamate [cytosol] + Sodium [cytosol]
   Genes: K9R62_RS08905

18. Glycerol 3 phosphate transport in via proton symport
   Glycerol 3-phosphate [extracellular space] + H+ [extracellular space] → Glycerol 3-phosphate [cytosol] + H+ [cytosol]
   Genes: WP_043924409.1

19. Glycine betaine transport via ABC system
   ATP [cytosol] + H2O [cytosol] + Glycine betaine [extracellular space] → ADP [cytosol] + Glycine betaine [cytosol] + H+ [cytosol] + Phosphate [cytosol]
   Genes: K9R62_RS05900 and K9R62_RS05905 and WP_043924392.1

20. Glycine betaine transport via proton symport, reversible
   Glycine betaine [extracellular space] + H+ [extracellular space] ⇌ Glycine betaine [cytosol] + H+ [cytosol]

21. Glycerol-3-phosphate : phosphate antiporter
   Phosphate [cytosol] + Glycerol 3-phosphate [extracellular space] → Glycerol 3-phosphate [cytosol] + Phosphate [extracellular space]
   Genes: WP_043924409.1

22. Glycerol transport via uniport (facilitated diffusion)
   Glycerol [extracellular space] → Glycerol [cytosol]
   Genes: K9R62_RS06380

23. Hexadecanoate transport via proton symport
   H+ [extracellular space] + Hexadecanoate (n-C16:0) [extracellular space] → H+ [cytosol] + Hexadecanoate (n-C16:0) [cytosol]

24. Hexadecanoate transport via proton symport
   H+ [periplasm] + Hexadecanoate (n-C16:0) [periplasm] → H+ [cytosol] + Hexadecanoate (n-C16:0) [cytosol]

25. L histidine reversible transport via proton symport
   H+ [extracellular space] + L-Histidine [extracellular space] ⇌ H+ [cytosol] + L-Histidine [cytosol]

26. L isoleucine reversible transport via proton symport
   H+ [extracellular space] + L-Isoleucine [extracellular space] ⇌ H+ [cytosol] + L-Isoleucine [cytosol]

27. Inositol transport in via proton symport
   H+ [extracellular space] + Myo-Inositol [extracellular space] ⇌ H+ [cytosol] + Myo-Inositol [cytosol]

28. L-leucine transport via ABC system
   ATP [cytosol] + H2O [cytosol] + L-Leucine [extracellular space] → ADP [cytosol] + H+ [cytosol] + L-Leucine [cytosol] + Phosphate [cytosol]

29. Maltose transport via ABC system, EC 3.6.3.19
   ATP [cytosol] + H2O [cytosol] + Maltose [extracellular space] → ADP [cytosol] + H+ [cytosol] + Maltose [cytosol] + Phosphate [cytosol]

30. MAN1P transport inout via proton symport
   H+ [extracellular space] + D-Mannose 1-phosphate [extracellular space] ⇌ H+ [cytosol] + D-Mannose 1-phosphate [cytosol]

31. MAN6P transport inout via proton symport
   H+ [extracellular space] + D-Mannose 6-phosphate [extracellular space] ⇌ H+ [cytosol] + D-Mannose 6-phosphate [cytosol]

32. D-mannose transport via PEP:Pyr PTS
   Phosphoenolpyruvate [cytosol] + D-Mannose [extracellular space] → D-Mannose 6-phosphate [cytosol] + Pyruvate [cytosol]
   Genes: K9R62_RS07205

33. L-methionine transport via ABC system
   ATP [cytosol] + H2O [cytosol] + L-Methionine [extracellular space] → ADP [cytosol] + H+ [cytosol] + L-Methionine [cytosol] + Phosphate [cytosol]

34. Magnesium transport in/out via permease (no H+)
   Magnesium [extracellular space] → Magnesium [cytosol]
   Genes: WP_064536564.1

35. Manganese transport in via proton symport
   H+ [extracellular space] + Mn2+ [extracellular space] → H+ [cytosol] + Mn2+ [cytosol]

36. Octadecanoate transport via proton symport
   H+ [extracellular space] + Octadecanoate (n-C18:0) [extracellular space] → H+ [cytosol] + Octadecanoate (n-C18:0) [cytosol]

37. Octadecanoate transport via proton symport
   H+ [periplasm] + Octadecanoate (n-C18:0) [periplasm] → H+ [cytosol] + Octadecanoate (n-C18:0) [cytosol]

38. Octadecenoate transport via proton symport
   H+ [periplasm] + Octadecenoate (n-C18:1) [periplasm] → H+ [cytosol] + Octadecenoate (n-C18:1) [cytosol]

39. L phenylalanine reversible transport via proton symport
   H+ [extracellular space] + L-Phenylalanine [extracellular space] ⇌ H+ [cytosol] + L-Phenylalanine [cytosol]

40. Phosphate transport via ABC system, EC 3.6.3.27
   ATP [cytosol] + H2O [cytosol] + Phosphate [extracellular space] → ADP [cytosol] + H+ [cytosol] + 2 Phosphate [cytosol]
   Genes: pstB

41. L-proline transport via ABC system
   ATP [cytosol] + H2O [cytosol] + L-Proline [extracellular space] → ADP [cytosol] + H+ [cytosol] + Phosphate [cytosol] + L-Proline [cytosol]
   Genes: K9R62_RS05900 and K9R62_RS05905 and WP_043924392.1

42. Riboflavin transport in via proton symport
   H+ [extracellular space] + Riboflavin [extracellular space] → H+ [cytosol] + Riboflavin [cytosol]

43. Sulfate transport via ABC system, EC 3.6.3.25
   ATP [cytosol] + H2O [cytosol] + Sulfate [extracellular space] → ADP [cytosol] + H+ [cytosol] + Phosphate [cytosol] + Sulfate [cytosol]

44. Thymidine transport in via proton symport
   H+ [extracellular space] + Thymidine [extracellular space] → H+ [cytosol] + Thymidine [cytosol]

45. L threonine reversible transport via proton symport
   H+ [extracellular space] + L-Threonine [extracellular space] ⇌ H+ [cytosol] + L-Threonine [cytosol]

46. L tryptophan reversible transport via proton symport
   H+ [extracellular space] + L-Tryptophan [extracellular space] ⇌ H+ [cytosol] + L-Tryptophan [cytosol]

47. Tetradecanoate transport via proton symport
   H+ [extracellular space] + Tetradecanoate (n-C14:0) [extracellular space] → H+ [cytosol] + Tetradecanoate (n-C14:0) [cytosol]

48. Tetradecanoate transport via proton symport
   H+ [periplasm] + Tetradecanoate (n-C14:0) [periplasm] → H+ [cytosol] + Tetradecanoate (n-C14:0) [cytosol]

49. L tyrosine reversible transport via proton symport
   H+ [extracellular space] + L-Tyrosine [extracellular space] ⇌ H+ [cytosol] + L-Tyrosine [cytosol]

50. L valine reversible transport via proton symport
   H+ [extracellular space] + L-Valine [extracellular space] ⇌ H+ [cytosol] + L-Valine [cytosol]

Genes: K9R62_RS08005, K9R62_RS09420, ptsP, WP_012422007.1, K9R62_RS08390, K9R62_RS08905, WP_043924409.1, K9R62_RS05900, K9R62_RS05905, WP_043924392.1, K9R62_RS06380, K9R62_RS07205, WP_064536564.1, pstB